Fatty acid biosynthesis in Aureimonas fodinaquatilis

Class: Lipid metabolism. Proteins placed by automatic annotation (unreviewed entries).

Member: enoyl-[acyl-carrier-protein] reductase (NADH) (EC 1.3.1.9). Genes: fabI (FPY71_05130, A0A5B0E083), fabI (FPY71_00570, A0A5B0E0M6)
  a 2,3-saturated acyl-[ACP] + NAD(+) = a (2E)-enoyl-[ACP] + NADH + H(+) [RHEA:10240]
Member: beta-ketoacyl-[acyl-carrier-protein] synthase III (EC 2.3.1.180). Genes: fabH (FPY71_09155, A0A5B0DV94)
  malonyl-[ACP] + acetyl-CoA + H(+) = 3-oxobutanoyl-[ACP] + CO2 + CoA [RHEA:12080]
Member: 3-hydroxyacyl-[acyl-carrier-protein] dehydratase (EC 4.2.1.59); trans-2-decenoyl-[acyl-carrier-protein] isomerase (EC 5.3.3.14). Genes: fabA (FPY71_00580, A0A5B0DXW3)
  a (3R)-hydroxyacyl-[ACP] = a (2E)-enoyl-[ACP] + H2O [RHEA:13097]
  (3R)-hydroxydecanoyl-[ACP] = (2E)-decenoyl-[ACP] + H2O [RHEA:41860]
  (2E)-decenoyl-[ACP] = (3Z)-decenoyl-[ACP] [RHEA:23568]
Member: 3-oxoacyl-[acyl-carrier-protein] reductase (EC 1.1.1.100). Genes: fabG (FPY71_06645, A0A5B0DV44)
  a (3R)-hydroxyacyl-[ACP] + NADP(+) = a 3-oxoacyl-[ACP] + NADPH + H(+) [RHEA:17397]
Member: beta-ketoacyl-[acyl-carrier-protein] synthase I (EC 2.3.1.41); beta-ketoacyl-[acyl-carrier-protein] synthase II (EC 2.3.1.179). Genes: fabF (FPY71_06655, A0A5B0DXC4)
  a fatty acyl-[ACP] + malonyl-[ACP] + H(+) = a 3-oxoacyl-[ACP] + holo-[ACP] + CO2 [RHEA:22836]
  (9Z)-hexadecenoyl-[ACP] + malonyl-[ACP] + H(+) = 3-oxo-(11Z)-octadecenoyl-[ACP] + holo-[ACP] + CO2 [RHEA:55040]
Other members. Genes: FPY71_06310 (A0A5B0DTJ9), acpP (FPY71_06650, A0A5B0DYE4)
